beta-Alanine metabolism - Falsirhodobacter algicola
KEGG pathway fap00410
Organism: Falsirhodobacter algicola (Prokaryotes > Bacteria > Alphaproteobacteria > Falsirhodobacter)
The steps and any description are KEGG's general ones. This genome's genes are matched to them by orthology.
Only part of this genome's gene assignments is listed here.
Class: Metabolism > Metabolism of other amino acids

## Reactions
  3-Oxopropanoate => Acetyl-CoA. 3-Oxopropanoate + CoA + NAD+ <=> Acetyl-CoA + CO2 + NADH + H+ (R00705, EC 1.2.1.18, 1.2.1.27). Catalysed by malonate-semialdehyde dehydrogenase (acetylating) / methylmalonate-semialdehyde dehydrogenase: mmsA (GR316_12615).
  3-Oxopropanoate => Acetyl-CoA. 3-Oxopropanoate + CoA + NADP+ <=> Acetyl-CoA + CO2 + NADPH + H+ (R00706, EC 1.2.1.18). Catalysed by malonate-semialdehyde dehydrogenase (acetylating) / methylmalonate-semialdehyde dehydrogenase: mmsA.
  3-Ureidopropionate <=> beta-Alanine. 3-Ureidopropionate + H2O <=> beta-Alanine + CO2 + Ammonia (R00905, EC 3.5.1.6). Catalysed by beta-ureidopropionase / N-carbamoyl-L-amino-acid hydrolase: GR316_07950.
